A KEGG organism pathway
Organism: Silurus meridionalis (southern catfish) (Eukaryotes > Animals > Fishes > Siluriformes)
Projected from a reference pathway through KEGG orthologs, so not all of it need apply to this organism.

[Interactions and regulation (reference wiring, genes placed by orthology)]
  The complex of wasf1 + abi2a/abi2b + brk1 + nckap1/nckap1l + cyfip1/cyfip2 activates arpc5lb group (arpc5lb, arpc5a, arpc5la, arpc5b, arpc4, arpc3, arpc1b, arpc1a, actr3, actr3b, actr2a, actr2b, arpc2, 124402577 [ARPC4], zgc:86896, zgc:101810).
  arpc5lb group activates actb2/actb1.
  wnt16 group (wnt16, wnt4b, wnt4, wnt2ba, wnt2, wnt2bb, wnt3a, wnt3, wnt5a, wnt5b, wnt6b, wnt6a, wnt7bb, wnt7ab, wnt7ba, wnt7aa, wnt8a, wnt8b, wnt10a, wnt11f2, wnt11, wnt9a, wnt9b, 124386238 [WNT8]) activates the complex of lrp5/lrp6 + fzd9a group (fzd9a, fzd9b, fzd10, fzd2, fzd5, fzd8a, fzd3a, fzd3b, fzd7a, fzd7b, fzd4, fzd6).
  The complex of lrp5/lrp6 + fzd9a group activates dvl3a/dvl2/124395469 [DVL].
  dvl3a/dvl2/124395469 [DVL] inhibits the complex of gsk3bb/gsk3ba + axin1 group (axin1, axin2, 124377848 [AXIN1], 124391979 [AXIN2]) + apc2/apc.
  cdh2 group (cdh2, cdh4, cdh5, cdh7a, cdh10a, cdh11, cdh12b, cdh12a, cdh13, cdh15, cdh16, cdh17, cdh23, cdh22, cdh31, 124387806 [CDH2], 124399035 [CDH4], 124388851 [CDH10], 124389235 [CDH18], 124388781 [CDH20]) dissociates from ctnnd1/ctnnd2a/ctnnd2b and ctnnb1/124396530 [CTNNB1].
  ctnnd1/ctnnd2a/ctnnd2b inhibits rhoca group (rhoca, rhoac, rhoaa, rhoab, rhocb, 124402068 [RHOA]).
  rhoca group activates rock1/rock2a/124400736 [ROCK2].
  rock1/rock2a/124400736 [ROCK2] indirectly activates chuk/ikbkb/ikbkg.
  chuk/ikbkb/ikbkg activates nfkbiaa/nfkbiab by phosphorylation.
  nfkbiaa/nfkbiab dissociates from the complex of nfkb1 + rela.
  ctnnb1/124396530 [CTNNB1] indirectly activates ctnnb1/124396530 [CTNNB1].
  ctnnb1/124396530 [CTNNB1] dissociates from ctnna1/124381294 [CTNNA].
  ctnnb1/124396530 [CTNNB1] activates the complex of lef1 group (lef1, tcf7, tcf7l2, tcf7l1b) + crebbpa group (crebbpa, ep300b, ep300a, crebbpb).
  ctnna1/124381294 [CTNNA] inhibits chuk/ikbkb/ikbkg.
  gsk3bb/gsk3ba inhibits ctnnb1/124396530 [CTNNB1] by phosphorylation.
  124392412 [PCDHA] inhibits ptk2bb/ptk2ba and ptk2aa/ptk2ab.
  ptk2bb/ptk2ba inhibits rac1b group (rac1b, rac2, rac3a, 124389190 [RAC1]).
  ptk2bb/ptk2ba inhibits gsk3bb/gsk3ba by phosphorylation.
  rac1b group activates wasf1.
  axin1 group activates the complex of gsk3bb/gsk3ba + apc2/apc + csnk1a1.
  ppp1r1b/124388343 [PPP1R1B] inhibits ppp1cc group (ppp1cc, ppp1cab, ppp1cb, ppp1caa, 124381499 [PPP1C]).
  cdh2 group binds ctnnb1/124396530 [CTNNB1], jupa/124376118 [JUP] and ctnnd1/ctnnd2a/ctnnd2b.
  cdh2 group activates egfra/erbb2, fgfr1a, met, flt4/kdr, igf1rb/igf1ra and pdgfra/pdgfrb.
  ctnnd1/ctnnd2a/ctnnd2b activates arhgap35b/arhgap35a.
  arhgap35b/arhgap35a inhibits rhoca group.
  jupa/124376118 [JUP] binds ctnna1/124381294 [CTNNA].
  ctnna1/124381294 [CTNNA] binds actb2/actb1 and fmn1 group (fmn1, afdna, lima1a, lima1b, tjp1a, tjp1b, vclb, vcla, actn1, 124402737 [ACTN1_4]).
  ctnna1/124381294 [CTNNA] activates the complex of wwc1 + nf2a/nf2b.
  fmn1 group binds actb2/actb1.
  ctnnb1/124396530 [CTNNB1] binds ctnna1/124381294 [CTNNA].
  wwc1 activates the complex of lats2/lats1 + mob1a/mob1ba/mob1bb.
  The complex of lats2/lats1 + mob1a/mob1ba/mob1bb inhibits the complex of tead3b group (tead3b, tead1a, tead1b, 124392893 [TEAD]) + yap1/wwtr1 by phosphorylation.
  nf2a/nf2b activates the complex of sav1 + stk3.
  The complex of sav1 + stk3 activates lats2/lats1 by phosphorylation.
  pcdh7a group (pcdh7a, pcdh20l, pcdh1b, pcdh11, pcdh7b, pcdh20, pcdh1a, 124385866 [PCDHD1]) inhibits ppp1cc group and ctnnb1/124396530 [CTNNB1].
  pcdh8.2 group (pcdh8.2, pcdh8.1, pcdh10a, pcdh18a, pcdh19, pcdh10b, pcdh12, pcdh18b, pcdh17, si:ch73-233f7.1) indirectly activates the complex of gsk3bb/gsk3ba + apc2/apc + csnk1a1.
  pcdh8.2 group activates taok3b group (taok3b, taok3a, taok2b, taok1a, taok2a, taok1b).
  pcdh8.2 group binds cdh2/cdh11/124387806 [CDH2].
  mapk12a group (mapk12a, mapk13, mapk14a, mapk12b, mapk11, mapk14b, zgc:171775) activates the complex of cdh2/124387806 [CDH2] + pcdh8.2 group + taok3b group.
  egfra/erbb2 indirectly activates rras2 group (rras2, rras, mrasb, mrasa, hrasb, hrasa, kras, nras, zgc:55558).
  rras2 group activates raf1a/raf1b.
  raf1a/raf1b activates map2k1/map2k2a/map2k2b by phosphorylation.
  map2k1/map2k2a/map2k2b activates mapk1/mapk3 by phosphorylation.
  pcdh8.2 group binds cdh2/124387806 [CDH2] and the complex of wasf1 + abi2a/abi2b + brk1 + nckap1/nckap1l + cyfip1/cyfip2.
  The complex of wasf1 + abi2a/abi2b + brk1 + nckap1/nckap1l + cyfip1/cyfip2 activates arpc5lb group.
  actb2/actb1 indirectly activates cdh2/124387806 [CDH2] and gabrr2a group (gabrr2a, gabra5, gabra4, gabra6a, gabra1, gabra6b, gabra2a, gabrb3, gabrb2a, gabrb1, gabrd, gabrg2, gabrg1, gabrzb, gabrz, gabrb4, 124375359 [GABRR], 124390208 [GABRR], 124400759 [GABRR], 124401784 [GABRR], 124386460 [GABRA], 124398116 [GABRA], 124398348 [GABRB], 124391477 [GABRG]).
  pcdh8.2 group binds gabrr2a group.
  erbin inhibits shoc2.
  shoc2 activates rras2 group.
  pkp1b inhibits the complex of ywhaz group (ywhaz, ywhaqa, ywhaba, ywhabl, ywhaqb, ywhae2, ywhae1, ywhag1, ywhah, ywhag2, 124400327 [YWHAB_Q_Z]) + yap1/wwtr1.
  pkp2 indirectly activates yap1/wwtr1.
  pcdh15a/pcdh15b binds cdh23.
  cdh23 binds ush1c/ush1ga/124388475 [USH1G].
  ush1c/ush1ga/124388475 [USH1G] binds myo1ca group (myo1ca, myo1ea, myo1ha, myo1g, myo1b, myo1eb, myo1d, myo1cb, myo1f, myo7aa, myo7ab).
  cdh23 binds pcdh15a/pcdh15b.
  pcdh15a/pcdh15b binds the complex of lhfpl2b group (lhfpl2b, lhfpl6, lhfpl2a, lhfpl4b, lhfpl4a, lhfpl5b, lhfpl3, lhfpl5a, 124394746 [LHFPL]) + tmie + tmc2a group (tmc2a, tmc2b, tmc4, tmc6b, tmc8, tmc5, 124381003 [TMC], 124391318 [TMC]) + cib2.
  wnt16 group activates the complex of lrp5/lrp6 + fzd9a group.
  The complex of lrp5/lrp6 + fzd9a group indirectly activates ctnnb1/124396530 [CTNNB1].
  ctnnb1/124396530 [CTNNB1] activates the complex of lef1 group + crebbpa group.
  The complex of dsg2.1/dsg2l/124387805 [DSG2] + dsc2l binds the complex of pkp3b group (pkp3b, pkp3a, pkp1b, pkp2) + dspa/wu:fi04e12 + jupa/124376118 [JUP].
  The complex of dsg2.1/dsg2l/124387805 [DSG2] + dsc2l indirectly activates gja1a and scn3b group (scn3b, scn1bb, scn1ba, scn2b, scn4bb, scn4ba, scn5lab, si:ch211-225p5.8, 124403135 [SCN5A]).
  The complex of pkp3b group + dspa/wu:fi04e12 + jupa/124376118 [JUP] binds krt97 group (krt97, krt1-c5, krt18b, krt8, desma, desmb, ngs, vimr1, viml, 124375874 [KRT1], 124375875 [KRT1], 124375983 [KRT1], 124376338 [KRT1], 124376348 [KRT1], 124376385 [KRT1], 124391348 [KRT1], 124391349 [KRT1], 124391350 [KRT1], 124391368 [KRT1], si:ch211-243g18.2, 124399101 [KRT1], 124384439 [KRT2], 124392542 [KRT2], 124398622 [KRT2], 124399356 [KRT2], si:dkey-222f2.1).
  jupa/124376118 [JUP] inhibits ctnnb1/124396530 [CTNNB1].
  celsr3 group (celsr3, celsr2, celsr1b, celsr1a) binds the complex of celsr3 group + vangl1/vangl2/124377969 [VANGL].
  fat1a/fat2/fat3a binds rereb, abi2a group (abi2a, abi2b, nckap1, nckap1l, cyfip1, cyfip2, brk1, wasf1) and evlb group (evlb, evla, enah, vaspa, vaspb).
  vangl1/vangl2/124377969 [VANGL] activates prickle1a group (prickle1a, prickle3, prickle2a, prickle2b).
  wnt5a group (wnt5a, wnt5b, wnt11f2, wnt11) activates the complex of celsr3 group + fzd9a group.
  The complex of celsr3 group + fzd9a group activates the complex of dvl3a/dvl2/124395469 [DVL] + ankrd6b.
  The complex of dvl3a/dvl2/124395469 [DVL] + ankrd6b activates daam1b/daam2/daam1a.
  The complex of dvl3a/dvl2/124395469 [DVL] + ankrd6b indirectly activates rac1b group.
  daam1b/daam2/daam1a dissociates from rhoca group.
  rhoca group indirectly activates mapk8b group (mapk8b, mapk8a, mapk9, mapk10).
  rac1b group indirectly activates mapk8b group.

[Genes]
  wnt2ba (124392559): wingless-type MMTV integration site family, member 2Ba [K00182]
  wnt2 (124395746): protein Wnt-2 [K00182]
  wnt2bb (124400528): wingless-type MMTV integration site family, member 2Bb [K00182]
  wnt3a (124387156): protein Wnt-3a [K00312]
  wnt3 (124388610): LOW QUALITY PROTEIN: proto-oncogene Wnt-3 [K00312]
  wnt4b (124385190): wingless-type MMTV integration site family, member 4b [K00408]
  wnt4 (124402531): protein Wnt-4a [K00408]
  wnt5a (124400221): protein Wnt-5a [K00444]
  wnt5b (124401219): protein Wnt-5b [K00444]
  wnt6b (124383390): LOW QUALITY PROTEIN: protein Wnt-6 [K00445]
  wnt6a (124392807): protein Wnt-6 [K00445]
  wnt7bb (124392851): protein Wnt-7b isoform X1 [K00572]
  wnt7ab (124399008): protein Wnt-7a [K00572]
  wnt7ba (124401198): protein Wnt-7b [K00572]
  wnt7aa (124402221): wingless-type MMTV integration site family, member 7Aa [K00572]
  wnt8a (124385671): protein Wnt-8a ORF1 [K00714]
  124386238: protein Wnt-8a ORF2 [K00714]
  wnt8b (124402112): protein Wnt-8b [K00714]
  wnt9a (124387155): protein Wnt-9a [K01064]
  wnt9b (124396321): protein Wnt-9b [K01064]
  wnt10a (124383363): protein Wnt-10a isoform X1 [K01357]
  wnt11f2 (124378951): protein Wnt-11 isoform X1 [K01384]
  wnt11 (124393062): protein Wnt-11 [K01384]
  wnt16 (124401547): protein Wnt-16 [K01558]
  apc2 (124391518): adenomatous polyposis coli protein 2 [K02085]
  apc (124393273): adenomatous polyposis coli protein [K02085]
  ctnnb1 (124384038): catenin beta-1 isoform X1 [K02105]
  124396530: catenin beta-1-like [K02105]
  axin1 (124375951): axin-1 isoform X1 [K02157]
  124377848: axin-1-like isoform X1 [K02157]
  fzd2 (124396658): frizzled-2 [K02235]
  fzd3a (124377039): frizzled-3a [K02329]
  fzd3b (124390284): frizzled-3b [K02329]
  dvl3a (124387750): segment polarity protein dishevelled homolog DVL-3a [K02353]
  dvl2 (124387764): segment polarity protein dishevelled homolog DVL-2 [K02353]
  124395469: segment polarity protein dishevelled homolog DVL-3 [K02353]
  fzd4 (124394917): frizzled-4 [K02354]
  fzd5 (124383370): frizzled-5 [K02375]
  fzd8a (124385250): frizzled-8a [K02375]
  fzd6 (124403889): frizzled-6 [K02376]
  fzd7a (124383327): frizzled-7a [K02432]
  fzd7b (124392258): frizzled-7b [K02432]
  nfkb1 (124396534): nuclear factor NF-kappa-B p105 subunit [K02580]
  tcf7 (124397852): transcription factor 7 isoform X1 [K02620]
  hrasb (124379989): HRas proto-oncogene, GTPase b [K02833]
  hrasa (124392405): HRas proto-oncogene, GTPase a [K02833]
  fzd9a (124378773): frizzled-9 [K02842]
  fzd9b (124395352): frizzled-9b [K02842]
  fzd10 (124399851): frizzled-10 [K02842]
  lrp5 (124386095): low-density lipoprotein receptor-related protein 5 [K03068]
  lrp6 (124401196): low-density lipoprotein receptor-related protein 6 [K03068]
  gsk3bb (124378012): glycogen synthase kinase 3 beta, genome duplicate b isoform X1 [K03083; EC 2.7.11.26]
  gsk3ba (124383162): glycogen synthase kinase-3 beta isoform X1 [K03083; EC 2.7.11.26]
  egfra (124403152): epidermal growth factor receptor [K04361; EC 2.7.10.1]
  fgfr1a (124399782): fibroblast growth factor receptor 1-A isoform X1 [K04362; EC 2.7.10.1]
  pdgfra (124377156): LOW QUALITY PROTEIN: platelet-derived growth factor receptor alpha [K04363; EC 2.7.10.1]
  raf1a (124399172): raf-1 proto-oncogene, serine/threonine kinase a isoform X1 [K04366; EC 2.7.11.1]
  raf1b (124402387): RAF proto-oncogene serine/threonine-protein kinase [K04366; EC 2.7.11.1]
  map2k1 (124396002): dual specificity mitogen-activated protein kinase kinase 1 [K04368; EC 2.7.12.2]
  map2k2a (124391383): dual specificity mitogen-activated protein kinase kinase 2a [K04369; EC 2.7.12.2]
  map2k2b (124403350): dual specificity mitogen-activated protein kinase kinase 2b [K04369; EC 2.7.12.2]
  mapk1 (124380646): mitogen-activated protein kinase 1 [K04371; EC 2.7.11.24]
  mapk3 (124396687): mitogen-activated protein kinase 3 [K04371; EC 2.7.11.24]
  124391979: axin-2-like [K04385]
  axin2 (124396832): axin-2 [K04385]
  124389190: ras-related C3 botulinum toxin substrate 1-like isoform X1 [K04392]
  rac1b (124397140): ras-related C3 botulinum toxin substrate 1b [K04392]
  124382029: cell division control protein 42 homolog [K04393]
  cdc42l2 (124398941): cell division cycle 42 like 2 [K04393]
  cdc42 (124402572): cell division control protein 42 homolog isoform X1 [K04393]
  stk3 (124376097): serine/threonine kinase 3 [K04412]
  taok3b (124378913): serine\/threonine-protein kinase TAO3 [K04429; EC 2.7.11.1]
  taok3a (124380366): serine\/threonine-protein kinase TAO3 isoform X1 [K04429; EC 2.7.11.1]
  taok2b (124389430): serine\/threonine-protein kinase TAO2 isoform X1 [K04429; EC 2.7.11.1]
  taok1a (124394447): serine\/threonine-protein kinase TAO1 [K04429; EC 2.7.11.1]
  taok2a (124397114): serine\/threonine-protein kinase TAO2 isoform X1 [K04429; EC 2.7.11.1]
  taok1b (124397869): serine\/threonine-protein kinase TAO1 [K04429; EC 2.7.11.1]
  mapk8b (124388678): mitogen-activated protein kinase 8 isoform X1 [K04440; EC 2.7.11.24]
  mapk8a (124396097): mitogen-activated protein kinase 8 isoform X1 [K04440; EC 2.7.11.24]
  mapk9 (124397718): mitogen-activated protein kinase 9 [K04440; EC 2.7.11.24]
  mapk10 (124397814): mitogen-activated protein kinase 10 isoform X1 [K04440; EC 2.7.11.24]
  mapk12a (124396074): mitogen-activated protein kinase 12 [K04441; EC 2.7.11.24]
  zgc:171775 (124399179): STKc_p38 domain-containing protein [K04441; EC 2.7.11.24]
  mapk13 (124399896): mitogen-activated protein kinase 13 [K04441; EC 2.7.11.24]
  mapk14a (124399991): mitogen-activated protein kinase 14A isoform X1 [K04441; EC 2.7.11.24]
  mapk12b (124400837): mitogen-activated protein kinase 12b [K04441; EC 2.7.11.24]
  mapk11 (124400838): mitogen-activated protein kinase 11 [K04441; EC 2.7.11.24]
  mapk14b (124402156): mitogen-activated protein kinase 14B isoform X1 [K04441; EC 2.7.11.24]
  chuk (124396202): inhibitor of nuclear factor kappa-B kinase subunit alpha [K04467; EC 2.7.11.10]
  tcf7l1b (124399623): transcription factor 7-like 1-B [K04490]
  tcf7l2 (124388632): transcription factor 7-like 2 isoform X1 [K04491]
  lef1 (124377280): lymphoid enhancer-binding factor 1 isoform X1 [K04492]
  crebbpa (124379693): LOW QUALITY PROTEIN: CREB-binding protein [K04498; EC 2.3.1.48]
  ep300b (124382004): LOW QUALITY PROTEIN: histone acetyltransferase p300 [K04498; EC 2.3.1.48]
  ep300a (124389343): histone acetyltransferase p300 isoform X1 [K04498; EC 2.3.1.48]
  crebbpb (124396686): CREB binding protein b isoform X1 [K04498; EC 2.3.1.48]
  psen1 (124390553): presenilin-1 [K04505; EC 3.4.23.-]
  124377969: vang-like protein 1 [K04510]
  vangl1 (124383220): vang-like protein 1 [K04510]
  vangl2 (124387916): vang-like protein 2 [K04510]
  prickle1a (124392811): prickle-like protein 1a [K04511]
  prickle3 (124400075): prickle planar cell polarity protein 3-B isoform X1 [K04511]
  prickle2a (124400478): prickle-like protein 2 isoform X1 [K04511]
  prickle2b (124402205): LOW QUALITY PROTEIN: prickle-like protein 2b [K04511]
  daam1b (124376735): disheveled-associated activator of morphogenesis 1b isoform X1 [K04512]
  daam2 (124389718): LOW QUALITY PROTEIN: disheveled-associated activator of morphogenesis 2 [K04512]
  daam1a (124390368): disheveled-associated activator of morphogenesis 1-A [K04512]
  rhoca (124394107): ras homolog family member Ca [K04513]
  rhoac (124399042): rho-related GTP-binding protein RhoA-C [K04513]
  rhoaa (124399789): rho-related GTP-binding protein RhoA-A [K04513]
  rhoab (124400274): rho-related GTP-binding protein RhoA-B [K04513]
  rhocb (124400358): rho-related GTP-binding protein RhoA-D [K04513]
  124402068: rho-related GTP-binding protein RhoA-B-like [K04513]
  rock1 (124387584): LOW QUALITY PROTEIN: rho-associated protein kinase 1 [K04514; EC 2.7.11.39]
  psen2 (124378381): presenilin-2 [K04522; EC 3.4.23.-]
  celsr1b (124386321): cadherin EGF LAG seven-pass G-type receptor 1 isoform X1 [K04600]
  celsr1a (124401163): cadherin EGF LAG seven-pass G-type receptor 1 isoform X1 [K04600]
  celsr2 (124402016): cadherin EGF LAG seven-pass G-type receptor 2 isoform X1 [K04601]
  celsr3 (124400178): cadherin EGF LAG seven-pass G-type receptor 3 [K04602]
  nfkbiaa (124376623): nuclear factor of kappa light polypeptide gene enhancer in B-cells inhibitor, alpha a [K04734]
  nfkbiab (124390474): nuclear factor of kappa light polypeptide gene enhancer in B-cells inhibitor, alpha b [K04734]
  rela (124381416): transcription factor p65 [K04735]
  scn5lab (124383774): voltage-gated sodium channel type V alpha [K04838]
  124403135: voltage-gated sodium channel type V alpha [K04838]
  si:ch211-225p5.8 (124375521): voltage-gated sodium channel type I beta [K04845]
  scn1bb (124392939): voltage-gated sodium channel type I beta [K04845]
  scn1ba (124403634): voltage-gated sodium channel type I beta [K04845]
  scn2b (124394649): voltage-gated sodium channel type II beta [K04846]
  scn3b (124394515): voltage-gated sodium channel type III beta [K04847]
  scn4bb (124379270): voltage-gated sodium channel type IV beta [K04848]
  scn4ba (124394379): voltage-gated sodium channel type IV beta [K04848]
  erbb2 (124389245): LOW QUALITY PROTEIN: receptor tyrosine-protein kinase erbB-2 [K05083; EC 2.7.10.1]
  igf1rb (124391334): insulin-like growth factor 1b receptor isoform X1 [K05087; EC 2.7.10.1]
  igf1ra (124396130): insulin-like growth factor 1a receptor [K05087; EC 2.7.10.1]
  pdgfrb (124392347): platelet-derived growth factor receptor beta [K05089; EC 2.7.10.1]
  flt4 (124385843): vascular endothelial growth factor receptor 3 isoform X1 [K05097; EC 2.7.10.1]
  kdr (124376967): LOW QUALITY PROTEIN: vascular endothelial growth factor receptor 2 [K05098; EC 2.7.10.1]
  met (124386026): hepatocyte growth factor receptor isoform X1 [K05099; EC 2.7.10.1]
  ryk (124402428): tyrosine-protein kinase RYK isoform X1 [K05128; EC 2.7.10.1]
  gabra5 (124379886): gamma-aminobutyric acid receptor subunit alpha-5 isoform X1 [K05175]
  gabra4 (124386440): gamma-aminobutyric acid receptor subunit alpha-4 isoform X1 [K05175]
  124386460: gamma-aminobutyric acid receptor subunit alpha-2 isoform X1 [K05175]
  gabra6a (124392402): gamma-aminobutyric acid receptor subunit alpha-6a [K05175]
  gabra1 (124397588): gamma-aminobutyric acid receptor subunit alpha-1 [K05175]
  gabra6b (124397590): gamma-aminobutyric acid receptor subunit alpha-4 [K05175]
  124398116: gamma-aminobutyric acid receptor subunit alpha-3-like [K05175]
  gabra2a (124399414): gamma-aminobutyric acid receptor subunit alpha-2 [K05175]
  gabrb3 (124379602): gamma-aminobutyric acid receptor subunit beta-3 isoform X1 [K05181]
  gabrb2a (124392816): gamma-aminobutyric acid receptor subunit beta-2a isoform X1 [K05181]
  124398348: gamma-aminobutyric acid receptor subunit beta-2 isoform X1 [K05181]
  gabrb1 (124400648): gamma-aminobutyric acid receptor subunit beta-1 isoform X1 [K05181]
  gabrd (124399398): gamma-aminobutyric acid receptor subunit delta [K05184]
  124391477: gamma-aminobutyric acid receptor subunit gamma-3 [K05186]
  gabrg2 (124397587): LOW QUALITY PROTEIN: gamma-aminobutyric acid receptor subunit gamma-2 [K05186]
  gabrg1 (124400684): gamma-aminobutyric acid receptor subunit gamma-1 [K05186]
  gabrzb (124378089): gamma-aminobutyric acid receptor subunit pi [K05189]
  gabrz (124389448): gamma-aminobutyric acid type A receptor subunit zeta [K05189]
  124375359: gamma-aminobutyric acid receptor subunit rho-3 [K05190]
  gabrr2a (124389708): gamma-aminobutyric acid receptor subunit rho-2a isoform X1 [K05190]
  124390208: gamma-aminobutyric acid receptor subunit rho-1 isoform X1 [K05190]
  124400759: gamma-aminobutyric acid receptor subunit rho-1-like isoform X1 [K05190]
  124401784: gamma-aminobutyric acid receptor subunit rho-2-like [K05190]
  gabrb4 (124398431): gamma-aminobutyric acid receptor subunit beta-4 [K05192]
  rereb (124392271): arginine-glutamic acid dipeptide repeats protein [K05628]
  cdh31 (124379786): cadherin 1, type 1, E-cadherin [K05689]
  ctnnd1 (124399015): catenin (cadherin-associated protein), delta 1 [K05690]
  124381294: catenin alpha-2 isoform X1 [K05691]
  ctnna1 (124392090): catenin alpha-1 [K05691]
  actb2 (124375693): actin, cytoplasmic 2 [K05692]
  actb1 (124377796): actin, cytoplasmic 1 [K05692]
  actn1 (124393870): alpha-actinin-1 isoform X1 [K05699]
  124402737: alpha-actinin-4 isoform X1 [K05699]
  vclb (124388460): vinculin b isoform X1 [K05700]
  vcla (124400862): vinculin a isoform X1 [K05700]
  tjp1a (124380202): LOW QUALITY PROTEIN: tight junction protein ZO-1 [K05701]
  tjp1b (124392805): tight junction protein ZO-1 isoform X1 [K05701]
  afdna (124377279): afadin [K05702]
  ptk2aa (124376325): protein tyrosine kinase 2aa isoform X1 [K05725; EC 2.7.10.2]
  ptk2ab (124385324): focal adhesion kinase 1 isoform X1 [K05725; EC 2.7.10.2]
  arhgap35b (124379217): rho GTPase-activating protein 35 [K05732]
  arhgap35a (124394446): LOW QUALITY PROTEIN: rho GTPase-activating protein 35 [K05732]
  enah (124376957): enabled [K05746]
  cyfip1 (124384101): cytoplasmic FMR1 interacting protein [K05749]
  cyfip2 (124385926): cytoplasmic FMR1 interacting protein [K05749]
  nckap1 (124381891): NCK-associated protein 1 [K05750]
  nckap1l (124402224): NCK-associated protein 1 [K05750]
  abi2a (124382904): abl interactor 2 [K05751]
  abi2b (124386030): abl interactor 2 [K05751]
  brk1 (124402051): chromosome 3 open reading frame 10 [K05752]
  wasf1 (124400991): wiskott-Aldrich syndrome protein family member 1 isoform X1 [K05753]
  arpc5lb (124378932): actin related protein 2/3 complex, subunit 5-like, b [K05754]
  arpc5a (124394418): actin-related protein 2/3 complex subunit 5a [K05754]
  arpc5la (124399962): actin related protein 2/3 complex, subunit 5-like, a [K05754]
  arpc5b (124400774): actin-related protein 2/3 complex subunit 5b [K05754]
  arpc4 (124393023): actin-related protein 2/3 complex subunit 4 [K05755]
  124402577: actin-related protein 2/3 complex subunit 4 [K05755]
  arpc3 (124398332): actin-related protein 2/3 complex subunit 3 [K05756]
  arpc1b (124375943): actin-related protein 2/3 complex subunit 1B [K05757]
  arpc1a (124376441): actin-related protein 2/3 complex subunit 1A [K05757]
  zgc:86896 (124396360): actin-related protein 2/3 complex subunit 1A-A [K05757]
  arpc2 (124382952): actin-related protein 2/3 complex subunit 2 [K05758]
  ptk2bb (124376976): protein tyrosine kinase 2 beta, b [K05871; EC 2.7.10.2]
  ptk2ba (124389721): protein-tyrosine kinase 2-beta isoform X1 [K05871; EC 2.7.10.2]
  pals1a (124390288): MAGUK p55 subfamily member 5 [K06091]
  124381149: multiple PDZ domain protein [K06095]
  amotl2a (124389412): angiomotin like [K06104]
  amotl2b (124394201): angiomotin like [K06104]
  amotl1 (124403164): angiomotin like [K06104]
  psenen (124394709): presenilin enhancer 2 [K06170]
  ncstn (124403062): nicastrin [K06171]
  aph1b (124391570): gamma-secretase subunit APH-1 [K06172]
  zgc:114200 (124393809): gamma-secretase subunit APH-1 [K06172]
  ppp1cc (124378916): serine/threonine-protein phosphatase PP1-gamma catalytic subunit A [K06269; EC 3.1.3.16]
  124381499: serine/threonine-protein phosphatase PP1-beta catalytic subunit [K06269; EC 3.1.3.16]
  ppp1cab (124389092): protein phosphatase 1, catalytic subunit, alpha isozyme b [K06269; EC 3.1.3.16]
  ppp1cb (124390126): serine/threonine-protein phosphatase PP1-beta catalytic subunit [K06269; EC 3.1.3.16]
  ppp1caa (124396789): protein phosphatase 1, catalytic subunit, alpha isozyme a [K06269; EC 3.1.3.16]
  vaspa (124393176): vasodilator stimulated phosphoprotein a [K06274]
  vaspb (124395667): vasodilator-stimulated phosphoprotein isoform X1 [K06274]
  cdh5 (124380073): cadherin 5, type 2, VE-cadherin [K06533]
  ywhae2 (124379547): tyrosine 3-monooxygenase/tryptophan 5-monooxygenase activation protein, epsilon polypeptide 2 isoform X1 [K06630]
  ywhae1 (124394718): tyrosine 3-monooxygenase/tryptophan 5-monooxygenase activation protein, epsilon polypeptide 1 [K06630]
  mob1a (124380563): MOB kinase activator 1 [K06685]
  mob1ba (124380840): MOB kinase activator 1 [K06685]
  mob1bb (124397959): MOB kinase activator 1 [K06685]
  adam10a (124379666): disintegrin and metalloproteinase domain-containing protein 10 isoform X1 [K06704; EC 3.4.24.81]
  si:ch1073-396h14.1 (124391425): disintegrin and metalloproteinase domain-containing protein 10 [K06704; EC 3.4.24.81]
  124392002: disintegrin and metalloproteinase domain-containing protein 10-like [K06704; EC 3.4.24.81]
  cdh2 (124377208): cadherin 2, type 1, N-cadherin [K06736]
  124387806: cadherin 2, type 1, N-cadherin [K06736]
  124399035: cadherin 4, type 1, R-cadherin [K06797]
  cdh4 (124402202): cadherin 4, type 1, R-cadherin [K06797]
  cdh7a (124403249): cadherin 7, type 2 [K06799]
  124388851: cadherin 10, type 2, T2-cadherin [K06802]
  cdh10a (124403345): cadherin 10, type 2, T2-cadherin [K06802]
  cdh11 (124379892): cadherin 11, type 2, OB-cadherin [K06803]
  cdh12b (124389308): cadherin 12, type 2, N-cadherin 2 [K06804]
  cdh12a (124403079): cadherin 12, type 2, N-cadherin 2 [K06804]
  124389235: cadherin 18, type 2 [K06805]
  124388781: cadherin 20, type 2 [K06807]
  cdh13 (124396204): cadherin 13, H-cadherin [K06808]
  cdh15 (124379635): cadherin 15, M-cadherin [K06809]
  cdh16 (124379947): cadherin 16, KSP-cadherin [K06810]
  cdh17 (124375625): cadherin 17, LI cadherin [K06811]
  cdh22 (124388521): cadherin 22 [K06812]
  cdh23 (124376875): cadherin 23 [K06813]
  ikbkb (124400022): inhibitor of nuclear factor kappa-B kinase subunit beta isoform X1 [K07209; EC 2.7.11.10]
  ikbkg (124399204): inhibitor of nuclear factor kappa-B kinase subunit gamma [K07210]
  gja1a (124390592): gap junction alpha-1 protein [K07372]
  dsg2.1 (124376697): desmoglein-2.1 [K07597]
  dsg2l (124387804): desmoglein-2 [K07597]
  124387805: desmoglein-2-like [K07597]
  dsc2l (124377227): desmocollin 2 like [K07601]
  124375874: keratin, type I cytoskeletal 50 kDa-like [K07604]
  124375875: keratin, type I cytoskeletal 13-like [K07604]
  124375983: keratin, type I cytoskeletal 13-like [K07604]
  124376338: keratin, type I cytoskeletal 13-like [K07604]
  124376348: keratin, type I cytoskeletal 13-like [K07604]
  124376385: keratin, type I cytoskeletal 13-like [K07604]
  krt97 (124379873): keratin 97 isoform X1 [K07604]
  krt1-c5 (124380671): keratin, type 1, gene c5 isoform X1 [K07604]
  krt18b (124383457): keratin, type I cytoskeletal 18b [K07604]
  124391348: keratin, type I cytoskeletal 13-like [K07604]
  124391349: keratin, type I cytoskeletal 50 kDa-like [K07604]
  124391350: LOW QUALITY PROTEIN: keratin, type I cytoskeletal 19-like [K07604]
  124391368: keratin, type I cytoskeletal 19-like [K07604]
  si:ch211-243g18.2 (124393037): keratin, type I cytoskeletal 18-A [K07604]
  124399101: LOW QUALITY PROTEIN: keratin, type I cytoskeletal 18-like [K07604]
  124384439: keratin, type II cytoskeletal 8-like [K07605]
  124392542: keratin, type II cytoskeletal 8-like [K07605]
  124398622: keratin, type II cytoskeletal 8-like [K07605]
  krt8 (124399099): keratin, type II cytoskeletal 8 [K07605]
  124399356: intermediate filament protein ON3-like [K07605]
  si:dkey-222f2.1 (124402276): intermediate filament protein ON3 [K07605]
  vimr1 (124398339): vimentin [K07606]
  viml (124402793): vimentin like [K07606]
  desma (124382934): desmin a isoform X1 [K07610]
  desmb (124385962): desmin b [K07610]
  ngs (124401502): notochord granular surface isoform X1 [K07610]
  kras (124392449): GTPase KRas isoform X1 [K07827]
  zgc:55558 (124396747): GTPase KRas [K07827]
  nras (124399950): GTPase NRas [K07828]
  rras2 (124391080): Ras-related protein R-Ras2 [K07830]
  rras (124396824): Ras-related protein R-Ras2 [K07830]
  mrasb (124380166): Ras-related protein M-Ras [K07831]
  mrasa (124382626): Ras-related protein M-Ras [K07831]
  rac2 (124397345): ras-related C3 botulinum toxin substrate 2 [K07860]
  rac3a (124396730): ras-related C3 botulinum toxin substrate 3a [K07861]
  lats2 (124382872): serine\/threonine-protein kinase LATS2 [K08791; EC 2.7.11.1]
  lats1 (124401550): serine\/threonine-protein kinase LATS1 [K08791; EC 2.7.11.1]
  csnk1a1 (124386158): casein kinase I isoform X1 [K08957; EC 2.7.11.1]
  tead3b (124386083): transcriptional enhancer factor [K09448]
  tead1a (124386385): transcriptional enhancer factor [K09448]
  tead1b (124390794): transcriptional enhancer factor [K09448]
  124392893: transcriptional enhancer factor [K09448]
  124376118: junction plakoglobin-like isoform X1 [K10056]
  jupa (124390836): junction plakoglobin a isoform X1 [K10056]
  myo1ca (124379220): unconventional myosin-Ic isoform X1 [K10356]
  myo1ea (124379897): unconventional myosin-Ie isoform X1 [K10356]
  myo1ha (124380421): unconventional myosin-Ih isoform X1 [K10356]
  myo1g (124382238): unconventional myosin-Ig [K10356]
  myo1b (124382635): unconventional myosin-Ib isoform X1 [K10356]
  myo1eb (124385067): myosin IEb [K10356]
  myo1d (124388772): unconventional myosin-Id [K10356]
  myo1cb (124394488): myosin Ic, paralog b isoform X1 [K10356]
  myo1f (124400137): unconventional myosin-If [K10356]
  myo7aa (124395961): LOW QUALITY PROTEIN: myosin VIIAa [K10359]
  myo7ab (124397628): unconventional myosin-VIIa isoform X1 [K10359]
  fmn1 (124377196): LOW QUALITY PROTEIN: formin [K10367]
  dspa (124388149): LOW QUALITY PROTEIN: desmoplakin [K10381]
  wu:fi04e12 (124400923): desmoplakin [K10381]
  pkp1b (124389779): plakophilin-1 [K10387]
  pkp2 (124392516): LOW QUALITY PROTEIN: plakophilin-2 [K12642]
  erbin (124393777): erbb2-interacting protein [K12796]
  ppp1r1b (124375977): protein phosphatase 1 regulatory subunit 1B isoform X1 [K15494]
  124388343: protein phosphatase 1 regulatory subunit 1B-like [K15494]
  ywhaz (124375848): 14-3-3 protein zeta/delta [K16197]
  ywhaqa (124377474): tyrosine 3-monooxygenase/tryptophan 5-monooxygenase activation protein, theta polypeptide a [K16197]
  ywhaba (124383652): 14-3-3 protein beta/alpha-A [K16197]
  ywhabl (124385112): tyrosine 3-monooxygenase/tryptophan 5-monooxygenase activation protein, beta polypeptide like [K16197]
  ywhaqb (124390203): LOW QUALITY PROTEIN: tyrosine 3-monooxygenase/tryptophan 5-monooxygenase activation protein, theta polypeptide b [K16197]
  124400327: 14-3-3 protein beta/alpha-1 [K16197]
  ywhag1 (124379095): 14-3-3 protein gamma-1 [K16198]
  ywhah (124393718): 14-3-3 protein eta [K16198]
  ywhag2 (124394990): 14-3-3 protein gamma-2 [K16198]
  124392412: protocadherin alpha [K16493]
  pcdh7a (124381162): protocadherin-7 [K16498]
  pcdh20l (124385672): protocadherin-20 [K16498]
  pcdh1b (124385759): protocadherin-1 [K16498]
  124385866: protocadherin-9 [K16498]
  pcdh11 (124386050): protocadherin-11 X-linked isoform X1 [K16498]
  pcdh7b (124387088): LOW QUALITY PROTEIN: protocadherin-7b [K16498]
  pcdh20 (124390795): protocadherin-20 [K16498]
  pcdh1a (124393881): protocadherin-1 isoform X1 [K16498]
  pcdh8.2 (124378016): protocadherin 12/17/18, delta 2 [K16499]
  pcdh8.1 (124378017): protocadherin 12/17/18, delta 2 [K16499]
  pcdh10a (124381491): protocadherin 12/17/18, delta 2 [K16499]
  pcdh18a (124381587): protocadherin 12/17/18, delta 2 [K16499]
  pcdh19 (124385865): protocadherin 12/17/18, delta 2 [K16499, K28837]
  pcdh10b (124386324): protocadherin 12/17/18, delta 2 [K16499]
  pcdh12 (124386368): protocadherin 12/17/18, delta 2 [K16499]
  pcdh18b (124386486): protocadherin 12/17/18, delta 2 [K16499]
  pcdh17 (124391083): protocadherin 12/17/18, delta 2 [K16499]
  si:ch73-233f7.1 (124392911): protocadherin 12/17/18, delta 2 [K16499]
  pcdh15a (124375568): protocadherin-15 [K16500]
  pcdh15b (124388828): protocadherin-15 [K16500]
  fat1a (124381705): protocadherin Fat 1/3 [K16506]
  fat2 (124385885): protocadherin Fat 1/3 [K16506]
  fat3a (124394419): protocadherin Fat 1/3 [K16506]
  dchs1b (124393440): protocadherin-16/23 [K16507]
  dchs1a (124394753): protocadherin-16/23 [K16507]
  nf2a (124380665): NF2, moesin-ezrin-radixin like (MERLIN) tumor suppressor a isoform X1 [K16684]
  nf2b (124398103): NF2, moesin-ezrin-radixin like (MERLIN) tumor suppressor b isoform X1 [K16684]
  wwc1 (124397597): protein KIBRA [K16685]
  sav1 (124400558): scaffold protein salvador [K16686]
  yap1 (124396061): transcriptional coactivator YAP1 [K16687]
  wwtr1 (124391370): WW domain-containing transcription regulator protein 1 [K16820]
  actr2a (124378107): actin-related protein 2-A [K17260]
  zgc:101810 (124386926): actin-related protein 2 [K17260]
  actr2b (124397302): actin-related protein 2-B [K17260]
  rock2a (124397095): rho-associated protein kinase 2 isoform X1 [K17388; EC 2.7.11.39]
  124400736: LOW QUALITY PROTEIN: rho-associated protein kinase 2-like [K17388; EC 2.7.11.39]
  actr3 (124381025): actin-related protein 3 [K18584]
  actr3b (124383971): LOW QUALITY PROTEIN: actin-related protein 3B [K18584]
  shoc2 (124380195): leucine-rich repeat protein SHOC2 [K19613]
  ankrd6b (124401501): ankyrin repeat domain-containing protein 6 [K21435]
  ush1c (124392903): harmonin [K21877]
  124388475: Usher syndrome type-1G protein [K21878]
  ush1ga (124397131): Usher syndrome type-1G protein [K21878]
  tmc2a (124379163): transmembrane channel-like protein [K21988]
  tmc2b (124381002): transmembrane channel-like protein [K21988]
  124381003: transmembrane channel-like protein [K21988]
  tmc4 (124384062): transmembrane channel-like protein [K21988]
  124391318: transmembrane channel-like protein [K21988]
  tmc6b (124391364): transmembrane channel-like protein [K21988]
  tmc8 (124391719): transmembrane channel-like protein [K21988]
  tmc5 (124397150): transmembrane channel-like protein [K21988]
  lima1a (124398771): LIM domain and actin-binding protein 1a isoform X1 [K23026]
  lima1b (124402255): LIM domain and actin-binding protein 1 isoform X1 [K23026]
  evlb (124376737): Ena/VASP-like protein [K23487]
  evla (124389949): Ena/VASP-like protein [K23487]
  ctnnd2a (124375370): catenin delta-2 isoform X1 [K23491]
  ctnnd2b (124387302): catenin delta-2b isoform X1 [K23491]
  cib2 (124392628): calcium and integrin-binding protein 2 [K23837]
  lhfpl2b (124381045): LHFPL tetraspan subfamily member protein [K23893]
  lhfpl6 (124393462): LHFPL tetraspan subfamily member protein [K23893]
  124394746: LHFPL tetraspan subfamily member protein [K23893]
  lhfpl2a (124397999): LHFPL tetraspan subfamily member protein [K23893]
  lhfpl4b (124399652): LHFPL tetraspan subfamily member protein [K23893]
  lhfpl4a (124399961): LHFPL tetraspan subfamily member protein [K23893]
  lhfpl5b (124399992): LHFPL tetraspan subfamily member protein [K23893]
  lhfpl3 (124401166): LHFPL tetraspan subfamily member protein [K23893]
  lhfpl5a (124402265): LHFPL tetraspan subfamily member protein [K23893]
  tmie (124386859): transmembrane inner ear expressed protein [K23907]
  pkp3b (124379909): plakophilin 3 [K28841]
  pkp3a (124392460): plakophilin 3 [K28841]

This pathway is Cadherin signaling - Silurus meridionalis (southern catfish).
KEGG pathway smeo04519
